Organism: Sequoiadendron giganteum
Source: MapMan bin assignment (PLAZA 5.0)

Genes assigned to this bin (1):
- SEGI_01300

MapMan bin: Protein biosynthesis > aminoacyl-tRNA synthetase activities > glutamate-tRNA ligase
Identifier: 17.2.7
Parent bin: Protein biosynthesis > aminoacyl-tRNA synthetase activities
